Organism: Shewanella oneidensis MR-1
Source: SONE211586Cyc 22.5 (computationally predicted pathway/genome database)

Steps:
1. 2 superoxide + 2 H+ => hydrogen peroxide + oxygen (EC 1.15.1.1)
   enzyme: Fe/Mn superoxide dismutase SodB, encoded by sodB (SO_2881); located in periplasm
2. hydrogen peroxide + Fe2+ => hydroxyl radical + OH- + Fe3+ (spontaneous)
3. 2 glutathione + hydrogen peroxide => glutathione disulfide + 2 H2O (EC 1.11.1.9)
   enzyme: periplasmic glutathione peroxidase, encoded by SO_3349; located in periplasm
   enzyme: cytoplasmic glutathione peroxidase, encoded by SO_1563; located in cytosol
   follows step 1
4. 2 hydrogen peroxide => 2 H2O + oxygen (EC 1.11.1.6, 1.11.1.21)
   enzyme: catalase HPII KatB, encoded by katB (SO_1070); located in periplasm
   enzyme: bifunctional catalase/peroxidase HPI KatG, encoded by katG (SO_0725)
   enzyme: bifunctional catalase/peroxidase HPI KatG, encoded by katG (SO_4405); located in cytosol
   follows step 1

Genes (5): sodB, SO_3349, SO_1563, katB, katG

This is the pathway reactive oxygen species degradation

Identifier: DETOX1-PWY-1
Synonyms: removal of superoxide radicals
Pathway class: Reactive Oxygen Species Degradation
Sub-pathways: superoxide radicals degradation
Evidence: computational
